Tyrosine, Tryptophan, and Phenylalanine Metabolism in Desulfotignum balticum DSM 7044
Subsystem of EMBL GEMs Desulfotignum balticum DSM 7044, a genome-scale metabolic model of Desulfotignum balticum DSM 7044. It holds 21 reactions and 29 genes.
The model file names no subsystems; reactions are grouped by the subsystem or pathway that their identifiers have in BiGG, VMH, KEGG or MetaCyc, so a group may be only a fragment of its pathway.

1. 3-deoxy-D-arabino-heptulosonate 7-phosphate synthetase, EC 2.5.1.54
   D-Erythrose 4-phosphate + H2O + Phosphoenolpyruvate → 2-Dehydro-3-deoxy-D-arabino-heptonate 7-phosphate + Phosphate  (cytosol)
   Genes: WP_006965270.1 or WP_006965911.1 or WP_006966861.1

2. 3-dehydroquinate synthase, EC 4.2.3.4
   2-Dehydro-3-deoxy-D-arabino-heptonate 7-phosphate → 3-Dehydroquinate + Phosphate  (cytosol)
   Genes: WP_006966862.1

3. 3-dehydroquinate dehydratase, irreversible, EC 4.2.1.10
   3-Dehydroquinate → 3-Dehydroshikimate + H2O  (cytosol)
   Genes: WP_024335915.1

4. Shikimate dehydrogenase, EC 1.1.1.282
   3-Dehydroshikimate + H+ + NADPH ⇌ NADP+ + Shikimate  (cytosol)
   Genes: WP_024334556.1

5. Shikimate kinase, EC 2.7.1.71
   ATP + Shikimate → ADP + H+ + Shikimate 5-phosphate  (cytosol)
   Genes: WP_006967358.1 or WP_084489802.1

6. 3-phosphoshikimate 1-carboxyvinyltransferase, EC 2.5.1.19
   Phosphoenolpyruvate + Shikimate 5-phosphate ⇌ 5-O-(1-Carboxyvinyl)-3-phosphoshikimate + Phosphate  (cytosol)
   Genes: WP_024334557.1

7. Chorismate synthase, EC 4.2.3.5
   5-O-(1-Carboxyvinyl)-3-phosphoshikimate → Chorismate + Phosphate  (cytosol)
   Genes: WP_024334559.1

8. Anthranilate synthase, EC 4.1.3.27
   Chorismate + L-Glutamine → Anthranilate + L-Glutamate + H+ + Pyruvate  (cytosol)
   Genes: WP_006964794.1 or WP_024335240.1

9. Anthranilate phosphoribosyltransferase, EC 2.4.2.18
   Anthranilate + 5-Phospho-alpha-D-ribose 1-diphosphate → Diphosphate + N-(5-Phospho-D-ribosyl)anthranilate  (cytosol)
   Genes: WP_006964794.1 or WP_024335001.1

10. Phosphoribosylanthranilate isomerase (irreversible), EC 5.3.1.24
   N-(5-Phospho-D-ribosyl)anthranilate → 1-(2-Carboxyphenylamino)-1-deoxy-D-ribulose 5-phosphate  (cytosol)
   Genes: WP_006964791.1

11. Indole-3-glycerol-phosphate synthase, EC 4.1.1.48
   1-(2-Carboxyphenylamino)-1-deoxy-D-ribulose 5-phosphate + H+ → C'-(3-Indolyl)-glycerol 3-phosphate + CO2 + H2O  (cytosol)
   Genes: WP_024335002.1

12. Tryptophan synthase (indoleglycerol phosphate), EC 4.2.1.20
   C'-(3-Indolyl)-glycerol 3-phosphate + L-Serine → Glyceraldehyde 3-phosphate + H2O + L-Tryptophan  (cytosol)
   Genes: WP_024336814.1 or (WP_006965216.1 and WP_024336813.1) or (WP_024336813.1 and WP_024336814.1)

13. Tryptophan synthase (indoleglycerol phosphate), EC 4.2.1.20
   C'-(3-Indolyl)-glycerol 3-phosphate → Glyceraldehyde 3-phosphate + Indole  (cytosol)
   Genes: WP_024336813.1

14. Tryptophan synthase (indole), EC 4.2.1.20
   Indole + L-Serine → H2O + L-Tryptophan  (cytosol)
   Genes: WP_006965216.1 or WP_024336814.1

15. Phenylalanine transaminase, EC 2.6.1.9
   2-Oxoglutarate + L-Phenylalanine ⇌ L-Glutamate + Phenylpyruvate  (cytosol)
   Genes: WP_024333238.1 or WP_024333346.1 or WP_024333967.1 or WP_024334148.1 or WP_024334174.1 or WP_024334313.1

16. Tyrosine transaminase, EC 2.6.1.1, 2.6.1.5, 2.6.1.57
   2-Oxoglutarate + L-Tyrosine ⇌ 3-(4-Hydroxyphenyl)pyruvate + L-Glutamate  (cytosol)
   Genes: WP_024333238.1 or WP_024333346.1 or WP_024334148.1 or WP_024334174.1

17. Indolepyruvate ferredoxin oxidoreductase (hydroxyphenylpyvurate)
   3-(4-Hydroxyphenyl)pyruvate + CoA + Ferredoxin (oxidized form 4:2) ⇌ CO2 + H+ + 4 Hydroxyphenylacetyl CoA C29H42N7O18P3S + Ferredoxin (reduced form 4:2)  (cytosol)
   Genes: WP_006968281.1 and WP_006968282.1 and WP_006968283.1 and WP_024335315.1

18. Indolepyruvate ferredoxin oxidoreductase (phenylpyvurate)
   CoA + Phenylpyruvate + Ferredoxin (oxidized form 4:2) ⇌ CO2 + H+ + Phenylacetyl-CoA + Ferredoxin (reduced form 4:2)  (cytosol)
   Genes: WP_006968281.1 and WP_006968282.1 and WP_006968283.1 and WP_024335315.1

19. Indolepyruvate ferredoxin oxidoreductase
   CoA + Indolepyruvate + Ferredoxin (oxidized form 4:2) ⇌ CO2 + H+ + Ferredoxin (reduced form 4:2) + S-2-(indol-3-yl)acetyl-CoA  (cytosol)
   Genes: WP_006968281.1 and WP_006968282.1 and WP_006968283.1 and WP_024335315.1

20. Chorismate mutase, EC 5.4.99.5
   Chorismate → Prephenate  (cytosol)
   Genes: WP_006966861.1 or WP_024333599.1

21. Prephenate dehydrogenase, EC 1.3.1.12
   NAD+ + Prephenate → 3-(4-Hydroxyphenyl)pyruvate + CO2 + NADH  (cytosol)
   Genes: WP_024333599.1

Genes: WP_006964794.1, WP_024335001.1, WP_024335240.1, WP_006966861.1, WP_024333599.1, WP_024334559.1, WP_006965270.1, WP_006965911.1, WP_006966862.1, WP_024335915.1, WP_024335002.1, WP_006968281.1, WP_006968282.1, WP_006968283.1, WP_024335315.1, WP_024333238.1, WP_024333346.1, WP_024333967.1, WP_024334148.1, WP_024334174.1, WP_024334313.1, WP_006964791.1, WP_024334557.1, WP_024334556.1, WP_006967358.1, WP_084489802.1, WP_024336814.1, WP_006965216.1, WP_024336813.1